Chorismate biosynthesis in Sphingobium subterraneum

Class: Metabolic intermediate biosynthesis. Proteins placed by automatic annotation (unreviewed entries).

Sub-pathway: chorismate from D-erythrose 4-phosphate and phosphoenolpyruvate
Step 2 of 7: 3-dehydroquinate synthase (EC 4.2.3.4). Genes: aroB (FHS92_000305, A0A841J236)
  7-phospho-2-dehydro-3-deoxy-D-arabino-heptonate = 3-dehydroquinate + phosphate [RHEA:21968]
Step 3 of 7: 3-dehydroquinate dehydratase (EC 4.2.1.10). Genes: aroQ (FHS92_001254, A0A841IY55)
  3-dehydroquinate = 3-dehydroshikimate + H2O [RHEA:21096]
Step 4 of 7: shikimate dehydrogenase (NADP(+)) (EC 1.1.1.25). Genes: aroE (FHS92_001816, A0A841IZR9)
  shikimate + NADP(+) = 3-dehydroshikimate + NADPH + H(+) [RHEA:17737]
Step 5 of 7: shikimate kinase (EC 2.7.1.71). Genes: aroK (FHS92_000304, A0A841IV99)
  shikimate + ATP = 3-phosphoshikimate + ADP + H(+) [RHEA:13121]
Step 6 of 7: 3-phosphoshikimate 1-carboxyvinyltransferase (EC 2.5.1.19). Genes: aroA (FHS92_001699, A0A841J053)
  3-phosphoshikimate + phosphoenolpyruvate = 5-O-(1-carboxyvinyl)-3-phosphoshikimate + phosphate [RHEA:21256]
Step 7 of 7: chorismate synthase (EC 4.2.3.5). Genes: aroC (FHS92_001597, A0A841J5R3)
  5-O-(1-carboxyvinyl)-3-phosphoshikimate = chorismate + phosphate [RHEA:21020]
